Pentose phosphate pathway in Klebsiella pneumoniae ERR2221372
Subsystem of AGORA2 Klebsiella pneumoniae ERR2221372, a genome-scale metabolic model of Klebsiella pneumoniae ERR2221372, version 2.01. It holds 27 reactions and 44 genes.
Reactions are grouped by the subsystem they have in other AGORA2 strains.

1. Deoxyribokinase (DRBK), EC 2.7.1.15
   ATP + 2-deoxy-D-ribose -> 2-deoxy-D-ribose 5-phosphate(2-) + ADP + H+  (cytoplasm)
   Genes: ERR2221372.contigs.RAST.CDS.486 or ERR2221372.contigs.RAST.CDS.1428 or ERR2221372.contigs.RAST.CDS.968 or ERR2221372.contigs.RAST.CDS.4930

2. 2-Deoxy-D-ribose-5-phosphate acetaldehyde-lyase (DRPAr), EC 4.1.2.4
   2-deoxy-D-ribose 5-phosphate(2-) <-> Acetaldehyde + Glyceraldehyde 3-phosphate  (cytoplasm)
   Genes: ERR2221372.contigs.RAST.CDS.2869 or ERR2221372.contigs.RAST.CDS.4954

3. Transaldolase (TALA), EC 2.2.1.2
   Glyceraldehyde 3-phosphate + Sedoheptulose 7-phosphate <-> D-Erythrose 4-phosphate + D-Fructose 6-phosphate  (cytoplasm)
   Genes: ERR2221372.contigs.RAST.CDS.375 or ERR2221372.contigs.RAST.CDS.3098 or ERR2221372.contigs.RAST.CDS.1856 or ERR2221372.contigs.RAST.CDS.2841

4. Sedoheptulose 1,7-bisphosphate D-glyceraldehyde-3-phosphate-lyase (FBA3), EC 4.1.2.13
   Sedoheptulose 1,7-bisphosphate <-> Dihydroxyacetone phosphate + D-Erythrose 4-phosphate  (cytoplasm)
   Genes: ERR2221372.contigs.RAST.CDS.2191 or ERR2221372.contigs.RAST.CDS.1429 or ERR2221372.contigs.RAST.CDS.3693

5. Transketolase (TKT2), EC 2.2.1.1
   D-Erythrose 4-phosphate + D-xylulose 5-phosphate(2-) <-> D-Fructose 6-phosphate + Glyceraldehyde 3-phosphate  (cytoplasm)
   Genes: ERR2221372.contigs.RAST.CDS.3097 or ERR2221372.contigs.RAST.CDS.96 or ERR2221372.contigs.RAST.CDS.2188 or ERR2221372.contigs.RAST.CDS.3485 or ERR2221372.contigs.RAST.CDS.1855 or ERR2221372.contigs.RAST.CDS.785 or ERR2221372.contigs.RAST.CDS.1006 or ERR2221372.contigs.RAST.CDS.786 or ERR2221372.contigs.RAST.CDS.1007

6. Transketolase (TKT1), EC 2.2.1.1
   alpha-D-Ribose 5-phosphate + D-xylulose 5-phosphate(2-) <-> Glyceraldehyde 3-phosphate + Sedoheptulose 7-phosphate  (cytoplasm)
   Genes: ERR2221372.contigs.RAST.CDS.2188 or ERR2221372.contigs.RAST.CDS.96 or ERR2221372.contigs.RAST.CDS.1855 or ERR2221372.contigs.RAST.CDS.3485 or ERR2221372.contigs.RAST.CDS.3097 or ERR2221372.contigs.RAST.CDS.785 or ERR2221372.contigs.RAST.CDS.1006 or ERR2221372.contigs.RAST.CDS.786 or ERR2221372.contigs.RAST.CDS.1007

7. ATPSedoheptulose 7-phosphate 1-phosphotransferase (PFK_3), EC 2.7.1.11
   ATP + Sedoheptulose 7-phosphate -> ADP + H+ + Sedoheptulose 1,7-bisphosphate  (cytoplasm)
   Genes: ERR2221372.contigs.RAST.CDS.355

8. 2-Deoxy-D-Ribose 1-Phosphate 1, 5-Phosphomutase Ec:5.4.2.7 (r0570)
   2-Deoxy-D-ribose 1-phosphate <-> 2-deoxy-D-ribose 5-phosphate(2-)  (cytoplasm)
   Genes: ERR2221372.contigs.RAST.CDS.2867

9. D-Glucono-1,5-lactone lactonohydrolase (G15LACH), EC 3.1.1.17
   Gluconolactone + H2O <-> D-gluconate + H+  (cytoplasm)
   Genes: ERR2221372.contigs.RAST.CDS.3992

10. gluconate 2-dehydrogenase (acceptor) (AC2DHOR), EC 1.1.99.3
   FAD + D-gluconate -> 2-Dehydro-D-gluconate + FADH2  (cytoplasm)
   Genes: ERR2221372.contigs.RAST.CDS.4571 or ERR2221372.contigs.RAST.CDS.4570 or ERR2221372.contigs.RAST.CDS.4572

11. gluconokinase (GNK), EC 2.7.1.12
   ATP + D-gluconate -> 6-Phospho-D-gluconate + ADP + H+  (cytoplasm)
   Genes: ERR2221372.contigs.RAST.CDS.3808

12. 6-phosphogluconate dehydratase (EDD), EC 4.2.1.12
   6-Phospho-D-gluconate -> 2-Dehydro-3-deoxy-D-gluconate 6-phosphate + H2O  (cytoplasm)
   Genes: ERR2221372.contigs.RAST.CDS.4275

13. 2-dehydro-3-deoxy-phosphogluconate aldolase (EDA), EC 4.1.2.14
   2-Dehydro-3-deoxy-D-gluconate 6-phosphate -> Glyceraldehyde 3-phosphate + Pyruvate  (cytoplasm)

14. Phosphogluconate Dehydrogenase (GND), EC 1.1.1.351, 1.1.1.44
   6-Phospho-D-gluconate + NADP+ -> CO2 + NADPH + D-ribulose 5-phosphate(2-)  (cytoplasm)
   Genes: ERR2221372.contigs.RAST.CDS.45

15. Ribulose 5-Phosphate 3-Epimerase (RPE), EC 5.1.3.1
   D-ribulose 5-phosphate(2-) <-> D-xylulose 5-phosphate(2-)  (cytoplasm)
   Genes: ERR2221372.contigs.RAST.CDS.3763 or ERR2221372.contigs.RAST.CDS.4956 or ERR2221372.contigs.RAST.CDS.4912

16. Ribose-5-Phosphate Isomerase (RPI), EC 5.3.1.6
   alpha-D-Ribose 5-phosphate <-> D-ribulose 5-phosphate(2-)  (cytoplasm)
   Genes: ERR2221372.contigs.RAST.CDS.2196 or ERR2221372.contigs.RAST.CDS.1857

17. phosphogluconate dehydrogenase, NAD-dependent (GND2)
   6-Phospho-D-gluconate + NAD+ -> CO2 + NADH + D-ribulose 5-phosphate(2-)  (cytoplasm)
   Genes: ERR2221372.contigs.RAST.CDS.45

18. beta-D-Glucose-6-phosphateNADP+ 1-oxoreductase (G6PBDH), EC 1.1.1.49
   beta-D-glucose 6-phosphate + NADP+ <-> 6-phospho-D-glucono-1,5-lactone + H+ + NADPH  (cytoplasm)
   Genes: ERR2221372.contigs.RAST.CDS.4274

19. 6-Phosphogluconolactonase (PGL), EC 3.1.1.31
   6-phospho-D-glucono-1,5-lactone + H2O -> 6-Phospho-D-gluconate + H+  (cytoplasm)
   Genes: ERR2221372.contigs.RAST.CDS.840

20. glucose 6-phosphate dehydrogenase (G6PDH2)
   D-Glucose 6-phosphate + NADP+ -> 6-phospho-D-glucono-1,5-lactone + H+ + NADPH  (cytoplasm)
   Genes: ERR2221372.contigs.RAST.CDS.4274

21. Glucose dehydrogenase (ubiquinone-8 as acceptor), periplasmatic (GLCDepp)
   D-glucose [periplasm] + H2O [periplasm] + Ubiquinone-8 [cytoplasm] -> D-gluconate [periplasm] + H+ [periplasm] + Ubiquinol-8 [cytoplasm]

22. Phosphopentomutase (PPM), EC 5.4.2.-, 5.4.2.2, 5.4.2.7
   alpha-D-Ribose 1-phosphate <-> alpha-D-Ribose 5-phosphate  (cytoplasm)
   Genes: ERR2221372.contigs.RAST.CDS.2867

23. Phosphoribosylpyrophosphate Synthetase (PRPPS), EC 2.7.6.1
   ATP + alpha-D-Ribose 5-phosphate <-> AMP + H+ + 5-Phospho-alpha-D-ribose 1-diphosphate  (cytoplasm)
   Genes: ERR2221372.contigs.RAST.CDS.4403

24. Ribokinase (RBK), EC 2.7.1.15
   ATP + D-ribose -> ADP + H+ + alpha-D-Ribose 5-phosphate  (cytoplasm)
   Genes: ERR2221372.contigs.RAST.CDS.1428 or ERR2221372.contigs.RAST.CDS.4930 or ERR2221372.contigs.RAST.CDS.968 or ERR2221372.contigs.RAST.CDS.486

25. D-Ribulokinase (RBK_D), EC 2.7.1.47
   ATP + D-ribulose -> ADP + H+ + D-ribulose 5-phosphate(2-)  (cytoplasm)
   Genes: ERR2221372.contigs.RAST.CDS.2786 or ERR2221372.contigs.RAST.CDS.3695

26. L-ribulokinase (L-ribulose) (RBK_L1), EC 2.7.1.16
   ATP + L-Ribulose -> ADP + H+ + L-Ribulose 5-phosphate  (cytoplasm)
   Genes: ERR2221372.contigs.RAST.CDS.2786

27. Xylulokinase (XYLK), EC 2.7.1.17
   ATP + D-xylulose -> ADP + H+ + D-xylulose 5-phosphate(2-)  (cytoplasm)
   Genes: ERR2221372.contigs.RAST.CDS.3936 or ERR2221372.contigs.RAST.CDS.4953 or ERR2221372.contigs.RAST.CDS.3700